Nitrate reduction (assimilation) in Melanomma pulvis-pyrius CBS 109.77

Class: Nitrogen metabolism. Proteins placed by automatic annotation (unreviewed entries).

Member: nitrite reductase [NAD(P)H] (EC 1.7.1.4); nitrite reductase (NADH) (EC 1.7.1.15). Genes: K505DRAFT_276971 (A0A6A6XBB7)
  NH4(+) + 3 NAD(+) + 2 H2O = nitrite + 3 NADH + 5 H(+) [RHEA:24628]
  NH4(+) + 3 NADP(+) + 2 H2O = nitrite + 3 NADPH + 5 H(+) [RHEA:24632]
